IMP biosynthesis via salvage pathway in Leptospira hartskeerlii

Class: Purine metabolism. Proteins placed by automatic annotation (unreviewed entries).

Sub-pathway: IMP from hypoxanthine
Step 1 of 1: hypoxanthine phosphoribosyltransferase (EC 2.4.2.8). Genes: hpt (CH357_00460, A0A2M9XHC6)
  GMP + diphosphate = guanine + 5-phospho-alpha-D-ribose 1-diphosphate [RHEA:25424]
  IMP + diphosphate = hypoxanthine + 5-phospho-alpha-D-ribose 1-diphosphate [RHEA:17973]
